One subsystem of EMBL GEMs Arthrobacter globiformis NBRC 12137, a genome-scale metabolic model of Arthrobacter globiformis NBRC 12137: 129 reactions and 72 genes.
The model file names no subsystems; reactions are grouped by the subsystem or pathway that their identifiers have in BiGG, VMH, KEGG or MetaCyc, so a group may be only a fragment of its pathway.

- 2-Acyl-sn-glycero-3-phosphoethanolamine (n-C12:0) [periplasm] → 2-Acyl-sn-glycero-3-phosphoethanolamine (n-C12:0) [cytosol]. 2-Acyl-sn-glycero-3-phosphoethanolamine (n-C12:0) transporter via facilitated diffusion (periplasm), no gene assigned.
- 2-Acyl-sn-glycero-3-phosphoethanolamine (n-C14:0) [periplasm] → 2-Acyl-sn-glycero-3-phosphoethanolamine (n-C14:0) [cytosol]. 2-Acyl-sn-glycero-3-phosphoethanolamine (n-C14:0) transporter via facilitated diffusion (periplasm), no gene assigned.
- 2-Acyl-sn-glycero-3-phosphoethanolamine (n-C14:1) [periplasm] → 2-Acyl-sn-glycero-3-phosphoethanolamine (n-C14:1) [cytosol]. 2-Acyl-sn-glycero-3-phosphoethanolamine (n-C14:1) transporter via facilitated diffusion (periplasm), no gene assigned.
- 2-Acyl-sn-glycero-3-phosphoethanolamine (n-C16:0) [periplasm] → 2-Acyl-sn-glycero-3-phosphoethanolamine (n-C16:0) [cytosol]. 2-Acyl-sn-glycero-3-phosphoethanolamine (n-C16:0) transporter via facilitated diffusion (periplasm), no gene assigned.
- 2-Acyl-sn-glycero-3-phosphoethanolamine (n-C16:1) [periplasm] → 2-Acyl-sn-glycero-3-phosphoethanolamine (n-C16:1) [cytosol]. 2-Acyl-sn-glycero-3-phosphoethanolamine (n-C16:1) transporter via facilitated diffusion (periplasm), no gene assigned.
- 2-Acyl-sn-glycero-3-phosphoethanolamine (n-C18:0) [periplasm] → 2-Acyl-sn-glycero-3-phosphoethanolamine (n-C18:0) [cytosol]. 2-Acyl-sn-glycero-3-phosphoethanolamine (n-C18:0) transporter via facilitated diffusion (periplasm), no gene assigned.
- 2-Acyl-sn-glycero-3-phosphoethanolamine (n-C18:1) [periplasm] → 2-Acyl-sn-glycero-3-phosphoethanolamine (n-C18:1) [cytosol]. 2-Acyl-sn-glycero-3-phosphoethanolamine (n-C18:1) transporter via facilitated diffusion (periplasm), no gene assigned.
- 2-Acyl-sn-glycero-3-phosphoglycerol (n-C12:0) [periplasm] → 2-Acyl-sn-glycero-3-phosphoglycerol (n-C12:0) [cytosol]. 2-Acyl-sn-glycero-3-phosphoglycerol (n-C12:0) transporter via facilitated diffusion (periplasm), no gene assigned.
- 2-Acyl-sn-glycero-3-phosphoglycerol (n-C14:0) [periplasm] → 2-Acyl-sn-glycero-3-phosphoglycerol (n-C14:0) [cytosol]. 2-Acyl-sn-glycero-3-phosphoglycerol (n-C14:0) transporter via facilitated diffusion (periplasm), no gene assigned.
- 2-Acyl-sn-glycero-3-phosphoglycerol (n-C14:1) [periplasm] → 2-Acyl-sn-glycero-3-phosphoglycerol (n-C14:1) [cytosol]. 2-Acyl-sn-glycero-3-phosphoglycerol (n-C14:1) transporter via facilitated diffusion (periplasm), no gene assigned.
- 2-Acyl-sn-glycero-3-phosphoglycerol (n-C16:0) [periplasm] → 2-Acyl-sn-glycero-3-phosphoglycerol (n-C16:0) [cytosol]. 2-Acyl-sn-glycero-3-phosphoglycerol (n-C16:0) transporter via facilitated diffusion (periplasm), no gene assigned.
- 2-Acyl-sn-glycero-3-phosphoglycerol (n-C16:1) [periplasm] → 2-Acyl-sn-glycero-3-phosphoglycerol (n-C16:1) [cytosol]. 2-Acyl-sn-glycero-3-phosphoglycerol (n-C16:1) transporter via facilitated diffusion (periplasm), no gene assigned.
- 2-Acyl-sn-glycero-3-phosphoglycerol (n-C18:0) [periplasm] → 2-Acyl-sn-glycero-3-phosphoglycerol (n-C18:0) [cytosol]. 2-Acyl-sn-glycero-3-phosphoglycerol (n-C18:0) transporter via facilitated diffusion (periplasm), no gene assigned.
- 2-Acyl-sn-glycero-3-phosphoglycerol (n-C18:1) [periplasm] → 2-Acyl-sn-glycero-3-phosphoglycerol (n-C18:1) [cytosol]. 2-Acyl-sn-glycero-3-phosphoglycerol (n-C18:1) transporter via facilitated diffusion (periplasm), no gene assigned.
- H+ [periplasm] + 2-Dehydro-D-gluconate [periplasm] → H+ [cytosol] + 2-Dehydro-D-gluconate [cytosol]. 2DHGLCNkt tpp, encoded by ARGLB_RS14070 [WP_083839663_1].
- H+ [periplasm] + 3-Oxoadipate [periplasm] ⇌ H+ [cytosol] + 3-Oxoadipate [cytosol]. 3OXOADPt LPAREN pp RPAREN, encoded by ARGLB_RS02450 [WP_003798519_1].
- H+ [periplasm] + 4-Hydroxybenzaldehyde [periplasm] → H+ [cytosol] + 4-Hydroxybenzaldehyde [cytosol]. 4-hydroxybenzoaldehyde transport in via proton symport  (periplasm), no gene assigned.
- H+ [periplasm] + 4-Hydroxyphenylacetate [periplasm] → H+ [cytosol] + 4-Hydroxyphenylacetate [cytosol]. 4 hydroxyphenylacetate transport in via proton symport periplasm, encoded by ARGLB_RS07035 [WP_003800532_1] or ARGLB_RS09690 [WP_003801665_1] or ARGLB_RS16140 [WP_003804520_1] or ARGLB_RS16365 [WP_003804588_1] or WP_083839720.1.
- 5-Dehydro-D-gluconate [periplasm] + H+ [periplasm] ⇌ 5-Dehydro-D-gluconate [cytosol] + H+ [cytosol]. 5-Dehydro-D-gluconate transport via proton symport, reversible (periplasm), encoded by ARGLB_RS20875 [WP_003806105_1].
- Acetate [periplasm] + H+ [periplasm] ⇌ Acetate [cytosol] + H+ [cytosol]. Acetate reversible transport via proton symport (periplasm), encoded by dctA [WP_003802284_1] or ARGLB_RS20110 [WP_003805924_1].
- Acetate [periplasm] + Sodium [periplasm] ⇌ Acetate [cytosol] + Sodium [cytosol]. Na+/Acetate symport (periplasm), encoded by ARGLB_RS20110 [WP_003805924_1].
- 2-Oxoglutarate [periplasm] + H+ [periplasm] ⇌ 2-Oxoglutarate [cytosol] + H+ [cytosol]. 2-oxoglutarate reversible transport via symport (periplasm), encoded by ARGLB_RS02450 [WP_003798519_1] or ARGLB_RS19665 [WP_003805812_1].
- ATP [cytosol] + H2O [cytosol] + D-Alanyl-D-alanine [periplasm] → ADP [cytosol] + D-Alanyl-D-alanine [cytosol] + H+ [cytosol] + Phosphate [cytosol]. D-alanyl-D-alanine (DalaDala) transport via ABC system (periplasm), encoded by (ARGLB_RS06390 [WP_003800284_1] and ARGLB_RS06395 [WP_003800286_1] and ARGLB_RS07060 [WP_003800540_1] and ARGLB_RS17400 [WP_003805010_1] and ARGLB_RS19765 [WP_003805837_1]) or (ARGLB_RS06390 [WP_003800284_1] and ARGLB_RS06395 [WP_003800286_1] and ARGLB_RS07060 [WP_003800540_1] and ARGLB_RS17880 [WP_003805181_1] and ARGLB_RS19765 [WP_003805837_1]).
- L-Alanine [periplasm] + H+ [periplasm] → L-Alanine [cytosol] + H+ [cytosol]. L-alanine transport in via proton symport (periplasm), encoded by cycA [WP_003803082_1] or cycA [WP_003805820_1].
- Allantoin [periplasm] + H+ [periplasm] ⇌ Allantoin [cytosol] + H+ [cytosol]. Allantoin transport in via proton symport (periplasm), encoded by WP_003803962.1.
- L-Asparagine [periplasm] + H+ [periplasm] ⇌ L-Asparagine [cytosol] + H+ [cytosol]. L-asparagine reversible transport via proton symport (periplasm), encoded by ARGLB_RS05475 [WP_003799844_1].
- L-Aspartate [periplasm] + 2 H+ [periplasm] → L-Aspartate [cytosol] + 2 H+ [cytosol]. Aspartate transport via proton symport (2 H) (periplasm), encoded by ARGLB_RS01135 [WP_003797906_1] or dctA [WP_003802284_1].
- Beta-Alanine [periplasm] + H+ [periplasm] → Beta-Alanine [cytosol] + H+ [cytosol]. Beta-alanine transport in via proton symport (periplasm), encoded by cycA [WP_003803082_1] or cycA [WP_003805820_1].
- ATP [cytosol] + H2O [cytosol] + Butanesulfonate [periplasm] → ADP [cytosol] + Butanesulfonate [cytosol] + H+ [cytosol] + Phosphate [cytosol]. Butanesulfonate transport via ABC system (periplasm), encoded by ARGLB_RS10470 [WP_003802017_1] and ARGLB_RS10475 [WP_003802019_1] and ARGLB_RS10480 [WP_003802021_1].
- Butyrate (n-C4:0) [periplasm] + H+ [periplasm] ⇌ Butyrate (n-C4:0) [cytosol] + H+ [cytosol]. Butyrate transport via proton symport, reversible (periplasm), encoded by ARGLB_RS20110 [WP_003805924_1].
- Butyrate (n-C4:0) [periplasm] + Sodium [periplasm] → Butyrate (n-C4:0) [cytosol] + Sodium [cytosol]. Butyrate transport via sodium symport (periplasm), encoded by ARGLB_RS20110 [WP_003805924_1].
- H+ [periplasm] + Benzaldehyde [periplasm] → H+ [cytosol] + Benzaldehyde [cytosol]. Benzaldehyde transport in via proton symport (periplasm), no gene assigned.
- H+ [periplasm] + Benzoate [periplasm] → H+ [cytosol] + Benzoate [cytosol]. Benzoate transport in via proton symport (periplasm), encoded by dctA [WP_003802284_1] or WP_003802817.1.
- Catechol [periplasm] ⇌ Catechol [cytosol]. Catechol transport via diffusion   periplasm, no gene assigned.
- Phosphoenolpyruvate [cytosol] + Cellobiose [extracellular space] → Pyruvate [cytosol] + 6pgg c [cytosol]. Cellobiose transport via PEPPyr PTS, no gene assigned.
- H+ [periplasm] + Pyruvate [periplasm] ⇌ H+ [cytosol] + Pyruvate [cytosol]. Pyruvate reversible transport via proton symport (periplasm), encoded by ARGLB_RS20110 [WP_003805924_1].
- ATP [cytosol] + H2O [cytosol] + Cys-Gly [periplasm] → ADP [cytosol] + Cys-Gly [cytosol] + H+ [cytosol] + Phosphate [cytosol]. L-Cysteinylglycine (Cys-Gly) transport via ABC system (periplasm), encoded by (ARGLB_RS06390 [WP_003800284_1] and ARGLB_RS06395 [WP_003800286_1] and ARGLB_RS07060 [WP_003800540_1] and ARGLB_RS17400 [WP_003805010_1] and ARGLB_RS19765 [WP_003805837_1]) or (ARGLB_RS06390 [WP_003800284_1] and ARGLB_RS06395 [WP_003800286_1] and ARGLB_RS07060 [WP_003800540_1] and ARGLB_RS17880 [WP_003805181_1] and ARGLB_RS19765 [WP_003805837_1]).
- CO2 [periplasm] ⇌ CO2 [cytosol]. CO2 transporter via diffusion (periplasm), spontaneous (no gene).
- D-Carnitine [periplasm] + H+ [periplasm] ⇌ D-Carnitine [cytosol] + H+ [cytosol]. D-carnitine outward transport (H+ antiport), encoded by ARGLB_RS04290 [WP_003799288_1].
- L-Carnitine [periplasm] + H+ [periplasm] ⇌ L-Carnitine [cytosol] + H+ [cytosol]. L-carnitine outward transport (H+ antiport), encoded by ARGLB_RS04290 [WP_003799288_1].
- ATP [cytosol] + H2O [cytosol] + Crotonobetaine [periplasm] → ADP [cytosol] + Crotonobetaine [cytosol] + H+ [cytosol] + Phosphate [cytosol]. Crotonobetaine transport via ABC system (periplasm), no gene assigned.
- Crotonobetaine [periplasm] + H+ [periplasm] ⇌ Crotonobetaine [cytosol] + H+ [cytosol]. Cronobetaine outward transport (H+ antiport), encoded by ARGLB_RS04290 [WP_003799288_1].
- ATP [cytosol] + H2O [cytosol] + L-Cysteine [periplasm] → ADP [cytosol] + L-Cysteine [cytosol] + H+ [cytosol] + Phosphate [cytosol]. L-cysteine uptake via ABC system (periplasm) (EC 3.6.3.21), encoded by ARGLB_RS06910 [WP_003800494_1] and ARGLB_RS17575 [WP_003805061_1] and ARGLB_RS19505 [WP_043419906_1].
- D-Alanine [periplasm] + H+ [periplasm] → D-Alanine [cytosol] + H+ [cytosol]. D-alanine transport in via proton symport (periplasm), encoded by cycA [WP_003803082_1] or cycA [WP_003805820_1].
- 2-Dehydro-3-deoxy-D-gluconate [periplasm] + H+ [periplasm] ⇌ 2-Dehydro-3-deoxy-D-gluconate [cytosol] + H+ [cytosol]. 2-dehydro-3-deoxy-D-gluconate transport via proton symport, reversible (periplasm), encoded by ARGLB_RS20325 [WP_003805976_1].
- H+ [periplasm] + D-Serine [periplasm] → H+ [cytosol] + D-Serine [cytosol]. D-serine transport in via proton symport (periplasm), encoded by cycA [WP_003803082_1] or cycA [WP_003805820_1].
- ATP [cytosol] + Coenzyme A [cytosol] + Butyrate (n-C4:0) [periplasm] + H+ [periplasm] → AMP [cytosol] + Butanoyl-CoA [cytosol] + H+ [cytosol] + Diphosphate [cytosol]. Fatty-acid--CoA ligase (butanoate transport via vectoral Co-A coupling), encoded by ARGLB_RS13170 [WP_003803239_1].
- Fe2+ [cytosol] + H+ [periplasm] + Potassium [periplasm] → H+ [cytosol] + Potassium [cytosol] + Fe2+ [periplasm]. Iron(II) transport out via antiport (periplasm), no gene assigned.
- ATP [cytosol] + Enterochelin [cytosol] + H2O [cytosol] → ADP [cytosol] + H+ [cytosol] + Phosphate [cytosol] + Enterochelin [periplasm]. Enterochelin transport2 via ABC system periplasm, encoded by ARGLB_RS18760 [WP_003805548_1].
- Enterochelin [cytosol] + H+ [periplasm] → H+ [cytosol] + Enterochelin [periplasm]. Enterochelin transport (secretion), encoded by ARGLB_RS15505 [WP_003804246_1].
- Fumarate [periplasm] + 2 H+ [periplasm] → Fumarate [cytosol] + 2 H+ [cytosol]. Fumarate transport via proton symport (2 H) (periplasm), encoded by ARGLB_RS01135 [WP_003797906_1] or dctA [WP_003802284_1].
- ATP [cytosol] + H2O [cytosol] + Sn-Glycero-3-phosphoethanolamine [periplasm] → ADP [cytosol] + Sn-Glycero-3-phosphoethanolamine [cytosol] + H+ [cytosol] + Phosphate [cytosol]. Sn-glycerol-3-phosphoethanolamine transport via ABC system (periplasm), no gene assigned.
- ATP [cytosol] + H2O [cytosol] + D-Galactose [periplasm] → ADP [cytosol] + D-Galactose [cytosol] + H+ [cytosol] + Phosphate [cytosol]. D-galactose transport via ABC system (periplasm) (EC 3.6.3.17), encoded by (ARGLB_RS04475 [WP_003799362_1] and ARGLB_RS08305 [WP_003801082_1] and ARGLB_RS08315 [WP_003801085_1] and yjfF [WP_003801087_1]) or (ARGLB_RS08305 [WP_003801082_1] and ARGLB_RS08310 [WP_003801084_1] and ARGLB_RS08315 [WP_003801085_1] and yjfF [WP_003801087_1]).
- D-Gluconate [periplasm] + H+ [periplasm] ⇌ D-Gluconate [cytosol] + H+ [cytosol]. D-gluconate transport via proton symport, reversible (periplasm), encoded by ARGLB_RS20875 [WP_003806105_1] or ARGLB_RS19690 [WP_043419936_1].
- D-Glucose [periplasm] + H+ [periplasm] → D-Glucose [cytosol] + H+ [cytosol]. D-glucose transport in via proton symport (periplasm), encoded by ARGLB_RS19220 [WP_003805703_1].
- D-Glucuronate [periplasm] + H+ [periplasm] ⇌ D-Glucuronate [cytosol] + H+ [cytosol]. D-glucuronate transport via proton symport, reversible (periplasm), encoded by ARGLB_RS20325 [WP_003805976_1].
- Glycine betaine [periplasm] + H+ [periplasm] → Glycine betaine [cytosol] + H+ [cytosol]. Glycine betaine transport via proton symport (periplasm), encoded by ARGLB_RS04290 [WP_003799288_1].
- Glycolate [periplasm] + Sodium [periplasm] → Glycolate [cytosol] + Sodium [cytosol]. Glycolate transport via sodium symport (periplasm), encoded by ARGLB_RS20110 [WP_003805924_1].
- Glycine [periplasm] + H+ [periplasm] → Glycine [cytosol] + H+ [cytosol]. Glycine transport in via proton symport (periplasm), encoded by cycA [WP_003803082_1] or cycA [WP_003805820_1].
- Guanine [periplasm] + H+ [periplasm] → Guanine [cytosol] + H+ [cytosol]. Guanine transport in via proton symport (periplasm), encoded by ARGLB_RS03955 [WP_003799155_1].
- Guanine [periplasm] ⇌ Guanine [cytosol]. Guanine transport via diffusion (periplasm), no gene assigned.
- H2O [periplasm] ⇌ H2O [cytosol]. H2O transport via diffusion (periplasm), encoded by ARGLB_RS19890 [WP_003805869_1] (can also be spontaneous).
- H+ [periplasm] + Hexanoate (n-C6:0) [periplasm] ⇌ H+ [cytosol] + Hexanoate (n-C6:0) [cytosol]. Hexanoate transport via proton symport, reversible (periplasm), no gene assigned.
- ATP [cytosol] + H2O [cytosol] + L-Histidine [periplasm] → ADP [cytosol] + H+ [cytosol] + L-Histidine [cytosol] + Phosphate [cytosol]. L-histidine transport via ABC system (periplasm) (EC 3.6.3.21), encoded by ARGLB_RS15240 [WP_003804147_1] and WP_050934427.1.
- H+ [periplasm] + L-Histidine [periplasm] ⇌ H+ [cytosol] + L-Histidine [cytosol]. L-histidine reversible transport via proton symport (periplasm), no gene assigned.
- H+ [periplasm] + Hypoxanthine [periplasm] → H+ [cytosol] + Hypoxanthine [cytosol]. Hypoxanthine transport in via proton symport (periplasm), encoded by ARGLB_RS03955 [WP_003799155_1].
- Hypoxanthine [periplasm] ⇌ Hypoxanthine [cytosol]. Hypoxanthine transport (periplasm), no gene assigned.
- H+ [periplasm] + L-Idonate [periplasm] ⇌ H+ [cytosol] + L-Idonate [cytosol]. L-idonate transport via proton symport, reversible (periplasm) (EC 3.6.3), encoded by ARGLB_RS20875 [WP_003806105_1].
- Lactose [cytosol] + H+ [periplasm] → H+ [cytosol] + Lactose [periplasm]. Lactose transport via proton aniport (periplasm), encoded by ARGLB_RS16375 [WP_003804593_1] or ARGLB_RS21095 [WP_003806158_1].
- 2 H+ [periplasm] + D-Malate [periplasm] → 2 H+ [cytosol] + D-Malate [cytosol]. D-Malate transport via proton symport (2 H) (periplasm), encoded by ARGLB_RS01135 [WP_003797906_1] or dctA [WP_003802284_1].
- 2 H+ [periplasm] + L-Malate [periplasm] → 2 H+ [cytosol] + L-Malate [cytosol]. Malate transport via proton symport (2 H) (periplasm), encoded by ARGLB_RS01135 [WP_003797906_1] or dctA [WP_003802284_1].
- H+ [periplasm] + S-Methyl-L-methionine [periplasm] → H+ [cytosol] + S-Methyl-L-methionine [cytosol]. S-methylmethionine permease (periplasm), encoded by ARGLB_RS15775 [WP_043419433_1].
- Phosphoenolpyruvate [cytosol] + D-Mannitol [periplasm] → D-Mannitol 1-phosphate [cytosol] + Pyruvate [cytosol]. Mannitol transport via PEP:Pyr PTS (periplasm), encoded by ARGLB_RS04255 [WP_003799274_1] and ARGLB_RS19165 [WP_003805687_1].
- H+ [periplasm] + Mn2+ [periplasm] → H+ [cytosol] + Mn2+ [cytosol]. Manganese (Mn+2) transport in via proton symport (periplasm), encoded by ARGLB_RS11630 [WP_003802589_1].
- 2 H+ [periplasm] + Oxaloacetate [periplasm] → 2 H+ [cytosol] + Oxaloacetate [cytosol]. Oxaloacetate transport via proton symport 2 H  periplasm, encoded by ARGLB_RS01135 [WP_003797906_1] or dctA [WP_003802284_1] or ARGLB_RS12405 [WP_003802939_1].
- 2 H+ [periplasm] + Orotate [periplasm] → 2 H+ [cytosol] + Orotate [cytosol]. Orotate transport via proton symport (2 H) (periplasm), encoded by ARGLB_RS01135 [WP_003797906_1] or dctA [WP_003802284_1].
- Sodium [periplasm] + Phenylacetic acid [periplasm] ⇌ Sodium [cytosol] + Phenylacetic acid [cytosol]. Phenylacetic acid transport via sodium symport MSF, encoded by ARGLB_RS20110 [WP_003805924_1].
- ATP [cytosol] + H2O [cytosol] + Phosphatidylethanolamine (didodecanoyl, n-C12:0) [cytosol] → ADP [cytosol] + H+ [cytosol] + Phosphate [cytosol] + Phosphatidylethanolamine (didodecanoyl, n-C12:0) [periplasm]. Phosphatidylethanolamine transport via ABC system (n-C12:0, periplasm), encoded by WP_003804556.1 or ARGLB_RS22060 [WP_003806401_1].
- ATP [cytosol] + H2O [cytosol] + Phosphatidylethanolamine (ditetradecanoyl, n-C14:0) [cytosol] → ADP [cytosol] + H+ [cytosol] + Phosphate [cytosol] + Phosphatidylethanolamine (ditetradecanoyl, n-C14:0) [periplasm]. Phosphatidylethanolamine transport via ABC system (n-C14:0, periplasm), encoded by WP_003804556.1 or ARGLB_RS22060 [WP_003806401_1].
- ATP [cytosol] + H2O [cytosol] + Phosphatidylethanolamine (ditetradec-7-enoyl, n-C14:1) [cytosol] → ADP [cytosol] + H+ [cytosol] + Phosphate [cytosol] + Phosphatidylethanolamine (ditetradec-7-enoyl, n-C14:1) [periplasm]. Phosphatidylethanolamine transport via ABC system (n-C14:1, periplasm), encoded by WP_003804556.1 or ARGLB_RS22060 [WP_003806401_1].
- ATP [cytosol] + H2O [cytosol] + Phosphatidylethanolamine (dihexadecanoyl, n-C16:0) [cytosol] → ADP [cytosol] + H+ [cytosol] + Phosphate [cytosol] + Phosphatidylethanolamine (dihexadecanoyl, n-C16:0) [periplasm]. Phosphatidylethanolamine transport via ABC system (n-C16:0, periplasm), encoded by WP_003804556.1 or ARGLB_RS22060 [WP_003806401_1].
- ATP [cytosol] + H2O [cytosol] + Phosphatidylethanolamine (dihexadec-9enoyl, n-C16:1) [cytosol] → ADP [cytosol] + H+ [cytosol] + Phosphate [cytosol] + Phosphatidylethanolamine (dihexadec-9enoyl, n-C16:1) [periplasm]. Phosphatidylethanolamine transport via ABC system (n-C16:1, periplasm), encoded by WP_003804556.1 or ARGLB_RS22060 [WP_003806401_1].
- ATP [cytosol] + H2O [cytosol] + Phosphatidylethanolamine (dioctadecanoyl, n-C18:0) [cytosol] → ADP [cytosol] + H+ [cytosol] + Phosphate [cytosol] + Phosphatidylethanolamine (dioctadecanoyl, n-C18:0) [periplasm]. Phosphatidylethanolamine transport via ABC system (n-C18:0, periplasm), encoded by WP_003804556.1 or ARGLB_RS22060 [WP_003806401_1].
- ATP [cytosol] + H2O [cytosol] + Phosphatidylethanolamine (dioctadec-11-enoyl, n-C18:1) [cytosol] → ADP [cytosol] + H+ [cytosol] + Phosphate [cytosol] + Phosphatidylethanolamine (dioctadec-11-enoyl, n-C18:1) [periplasm]. Phosphatidylethanolamine transport via ABC system (n-C18:1, periplasm), encoded by WP_003804556.1 or ARGLB_RS22060 [WP_003806401_1].
- ATP [cytosol] + H2O [cytosol] + Phosphatidylglycerol (didodecanoyl, n-C12:0) [cytosol] → ADP [cytosol] + H+ [cytosol] + Phosphate [cytosol] + Phosphatidylglycerol (didodecanoyl, n-C12:0) [periplasm]. Phosphatidylglycerol transport via ABC system (n-C12:0, periplasm), encoded by WP_003804556.1 or ARGLB_RS22060 [WP_003806401_1].
- ATP [cytosol] + H2O [cytosol] + Phosphatidylglycerol (ditetradecanoyl, n-C14:0) [cytosol] → ADP [cytosol] + H+ [cytosol] + Phosphate [cytosol] + Phosphatidylglycerol (ditetradecanoyl, n-C14:0) [periplasm]. Phosphatidylglycerol transport via ABC system (n-C14:0, periplasm), encoded by WP_003804556.1 or ARGLB_RS22060 [WP_003806401_1].
- ATP [cytosol] + H2O [cytosol] + Phosphatidylglycerol (ditetradec-7-enoyl, n-C14:1) [cytosol] → ADP [cytosol] + H+ [cytosol] + Phosphate [cytosol] + Phosphatidylglycerol (ditetradec-7-enoyl, n-C14:1) [periplasm]. Phosphatidylglycerol transport via ABC system (n-C14:1, periplasm), encoded by WP_003804556.1 or ARGLB_RS22060 [WP_003806401_1].
- ATP [cytosol] + H2O [cytosol] + Phosphatidylglycerol (dihexadecanoyl, n-C16:0) [cytosol] → ADP [cytosol] + H+ [cytosol] + Phosphate [cytosol] + Phosphatidylglycerol (dihexadecanoyl, n-C16:0) [periplasm]. Phosphatidylglycerol transport via ABC system (n-C16:0, periplasm), encoded by WP_003804556.1 or ARGLB_RS22060 [WP_003806401_1].
- ATP [cytosol] + H2O [cytosol] + Phosphatidylglycerol (dihexadec-9-enoyl, n-C16:1) [cytosol] → ADP [cytosol] + H+ [cytosol] + Phosphate [cytosol] + Phosphatidylglycerol (dihexadec-9-enoyl, n-C16:1) [periplasm]. Phosphatidylglycerol transport via ABC system (n-C16:1, periplasm), encoded by WP_003804556.1 or ARGLB_RS22060 [WP_003806401_1].
- ATP [cytosol] + H2O [cytosol] + Phosphatidylglycerol (dioctadecanoyl, n-C18:0) [cytosol] → ADP [cytosol] + H+ [cytosol] + Phosphate [cytosol] + Phosphatidylglycerol (dioctadecanoyl, n-C18:0) [periplasm]. Phosphatidylglycerol transport via ABC system (n-C18:0, periplasm), encoded by WP_003804556.1 or ARGLB_RS22060 [WP_003806401_1].
- ATP [cytosol] + H2O [cytosol] + Phosphatidylglycerol (dioctadec-11-enoyl, n-C18:1) [cytosol] → ADP [cytosol] + H+ [cytosol] + Phosphate [cytosol] + Phosphatidylglycerol (dioctadec-11-enoyl, n-C18:1) [periplasm]. Phosphatidylglycerol transport via ABC system (n-C18:1, periplasm), encoded by WP_003804556.1 or ARGLB_RS22060 [WP_003806401_1].
- ATP [cytosol] + H2O [cytosol] + Phosphatidylglycerophosphate (dihexadecanoyl, n-C16:0) [cytosol] → ADP [cytosol] + H+ [cytosol] + Phosphate [cytosol] + Phosphatidylglycerophosphate (dihexadecanoyl, n-C16:0) [periplasm]. Phosphatidylglycerophosphate transport via ABC system (n-C16:0, periplasm), encoded by WP_003804556.1 or ARGLB_RS22060 [WP_003806401_1].
- ATP [cytosol] + H2O [cytosol] + Protoheme [cytosol] → ADP [cytosol] + H+ [cytosol] + Phosphate [cytosol] + Protoheme [periplasm]. Protoheme transport via ABC system (periplasm) (EC 3.6.3.41), no gene assigned.
- H+ [periplasm] + Propionate (n-C3:0) [periplasm] → H+ [cytosol] + Propionate (n-C3:0) [cytosol]. H+/Propionate symporter (periplasm), encoded by ARGLB_RS20110 [WP_003805924_1].
- Sodium [periplasm] + Propionate (n-C3:0) [periplasm] → Sodium [cytosol] + Propionate (n-C3:0) [cytosol]. Na+/Propionate symporter (periplasm), encoded by ARGLB_RS20110 [WP_003805924_1].
- ATP [cytosol] + H2O [cytosol] + L-Prolinylglycine [periplasm] → ADP [cytosol] + H+ [cytosol] + Phosphate [cytosol] + L-Prolinylglycine [cytosol]. L-Prolinylglycine (Pro-Gly) transport via ABC system (periplasm), encoded by (ARGLB_RS06390 [WP_003800284_1] and ARGLB_RS06395 [WP_003800286_1] and ARGLB_RS07060 [WP_003800540_1] and ARGLB_RS17400 [WP_003805010_1] and ARGLB_RS19765 [WP_003805837_1]) or (ARGLB_RS06390 [WP_003800284_1] and ARGLB_RS06395 [WP_003800286_1] and ARGLB_RS07060 [WP_003800540_1] and ARGLB_RS17880 [WP_003805181_1] and ARGLB_RS19765 [WP_003805837_1]).
- H+ [periplasm] + L-Proline [periplasm] ⇌ H+ [cytosol] + L-Proline [cytosol]. L-proline reversible transport via proton symport (periplasm), encoded by ARGLB_RS04005 [WP_003799176_1] or ARGLB_RS04290 [WP_003799288_1].
- ATP [cytosol] + H2O [cytosol] + Putrescine [periplasm] → ADP [cytosol] + H+ [cytosol] + Phosphate [cytosol] + Putrescine [cytosol]. Putrescine transport via ABC system (periplasm) (EC 3.6.3.31), encoded by ARGLB_RS06780 [WP_003800461_1].
- H+ [periplasm] + Putrescine [periplasm] → H+ [cytosol] + Putrescine [cytosol]. Putrescine transport in via proton symport, encoded by WP_043419431.1.
- Sodium [periplasm] + Pyruvate [periplasm] → Sodium [cytosol] + Pyruvate [cytosol]. Pyruvate transport via sodium symport, encoded by ARGLB_RS20110 [WP_003805924_1].
- ATP [cytosol] + H2O [cytosol] + D-Ribose [periplasm] → ADP [cytosol] + H+ [cytosol] + Phosphate [cytosol] + D-Ribose [cytosol]. D-ribose transport via ABC system (periplasm) (EC 3.6.3.17), encoded by ARGLB_RS21265 [WP_003806198_1] or (ARGLB_RS08305 [WP_003801082_1] and ARGLB_RS08310 [WP_003801084_1] and ARGLB_RS08315 [WP_003801085_1]) or (ARGLB_RS04475 [WP_003799362_1] and ARGLB_RS08305 [WP_003801082_1] and ARGLB_RS08315 [WP_003801085_1] and yjfF [WP_003801087_1]) or (ARGLB_RS08305 [WP_003801082_1] and ARGLB_RS08310 [WP_003801084_1] and ARGLB_RS08315 [WP_003801085_1] and yjfF [WP_003801087_1]).
- ATP [cytosol] + H2O [cytosol] + Salmochelin-S4 [cytosol] → ADP [cytosol] + H+ [cytosol] + Phosphate [cytosol] + Salmochelin-S4 [periplasm]. Salmochelin S4 transport via ABC system periplasm, encoded by ARGLB_RS18760 [WP_003805548_1].
- H+ [periplasm] + Shikimate [periplasm] → H+ [cytosol] + Shikimate [cytosol]. Shikimate transport in via proton symport (periplasm), encoded by ARGLB_RS10575 [WP_003802059_1] or ARGLB_RS18955 [WP_003805615_1].
- 2 H+ [periplasm] + Succinate [periplasm] → 2 H+ [cytosol] + Succinate [cytosol]. Succinate transport via proton symport (2 H) (periplasm), encoded by ARGLB_RS01135 [WP_003797906_1] or dctA [WP_003802284_1].
- ATP [cytosol] + H2O [cytosol] + Taurine [periplasm] → ADP [cytosol] + H+ [cytosol] + Phosphate [cytosol] + Taurine [cytosol]. Taurine transport via ABC system (periplasm) (EC 3.6.3.36), encoded by ARGLB_RS10470 [WP_003802017_1] and ARGLB_RS10475 [WP_003802019_1] and ARGLB_RS10480 [WP_003802021_1].
- H+ [periplasm] + Uracil [periplasm] → H+ [cytosol] + Uracil [cytosol]. Uracil transport in via proton symport (periplasm), encoded by ARGLB_RS05135 [WP_003799688_1].
- H+ [periplasm] + L-Xylulose [periplasm] → H+ [cytosol] + L-Xylulose [cytosol]. L-xylulose transport in via proton symport (periplasm), no gene assigned.
- 4-Aminobutanoate [periplasm] + H+ [periplasm] → 4-Aminobutanoate [cytosol] + H+ [cytosol]. 4-aminobutyrate transport in via proton symport (periplasm), encoded by ARGLB_RS19840 [WP_003805858_1] or ARGLB_RS20945 [WP_043420104_1].
- 4-Aminobutanoate [cytosol] + L-Glutamate [periplasm] ⇌ L-Glutamate [cytosol] + 4-Aminobutanoate [periplasm]. 4-aminobutyrate/glutamate antiport (periplasm), no gene assigned.
- L-Arabinose [periplasm] + H+ [periplasm] ⇌ L-Arabinose [cytosol] + H+ [cytosol]. L-arabinose transport via proton symport (periplasm), no gene assigned.
- L-Arabinose [cytosol] + H+ [periplasm] → H+ [cytosol] + L-Arabinose [periplasm]. L-arabinose transport via proton antiport (periplasm), encoded by ARGLB_RS16375 [WP_003804593_1] or ARGLB_RS21095 [WP_003806158_1].
- ATP [cytosol] + H2O [cytosol] + L-Arginine [periplasm] → ADP [cytosol] + L-Arginine [cytosol] + H+ [cytosol] + Phosphate [cytosol]. L-arginine transport via ABC system (periplasm) (EC 3.6.3.21), encoded by ARGLB_RS15240 [WP_003804147_1] and WP_050934427.1.
- Agmatine [cytosol] + L-Arginine [periplasm] ⇌ L-Arginine [cytosol] + Agmatine [periplasm]. Arginine/agmatine antiport (periplasm), encoded by ARGLB_RS13820 [WP_003803485_1].
- L-Arginine [cytosol] + H+ [periplasm] → H+ [cytosol] + L-Arginine [periplasm]. L-arginine transport out via proton antiport (cytoplasm to periplasm), encoded by ARGLB_RS18905 [WP_003805603_1].
- H+ [periplasm] + Arsenate [periplasm] ⇌ Arsenate [cytosol] + H+ [cytosol]. Arsenate reversible transport via symport (periplasm), encoded by ARGLB_RS04580 [WP_003799397_1].
- Arsenate [cytosol] + Sodium [periplasm] → Sodium [cytosol] + Arsenate [periplasm]. Arsenate transporter via sodium antiport (periplasm), no gene assigned.
- Citrate [cytosol] + H+ [periplasm] → H+ [cytosol] + Citrate [periplasm]. Citrate transport out via proton antiport (periplasm), no gene assigned.
- Citrate [periplasm] + H+ [periplasm] → Citrate [cytosol] + H+ [cytosol]. CITt kt, encoded by ARGLB_RS10505 [WP_003802032_1].
- H+ [periplasm] + D Arabinose [periplasm] → H+ [cytosol] + D Arabinose [cytosol]. D-arabinose transport via proton symport (periplasm), no gene assigned.
- H+ [periplasm] + D Arabinose [cytosol] → H+ [cytosol] + D Arabinose [periplasm]. D-arabinose transport via proton antiport (periplasm), encoded by ARGLB_RS06725 [WP_003800434_1] or ARGLB_RS16375 [WP_003804593_1].
- ATP [cytosol] + Reduced glutathione [cytosol] + H2O [cytosol] → ADP [cytosol] + H+ [cytosol] + Phosphate [cytosol] + Reduced glutathione [periplasm]. Glutathione export via ABC system (cytoplasm to periplasm), encoded by WP_003804556.1.
- ATP [cytosol] + H2O [cytosol] + Reduced glutathione [periplasm] → ADP [cytosol] + Reduced glutathione [cytosol] + H+ [cytosol] + Phosphate [cytosol]. Reduced glutathione via ABC system (periplasm), encoded by (ARGLB_RS07050 [WP_003800537_1] and ARGLB_RS17875 [WP_003805178_1] and ARGLB_RS17880 [WP_003805181_1] and ARGLB_RS17890 [WP_003805187_1]) or (ARGLB_RS17875 [WP_003805178_1] and ARGLB_RS17880 [WP_003805181_1] and ARGLB_RS17890 [WP_003805187_1] and ARGLB_RS19765 [WP_003805837_1]).
- ATP [cytosol] + H2O [cytosol] + L-Lysine [periplasm] → ADP [cytosol] + H+ [cytosol] + L-Lysine [cytosol] + Phosphate [cytosol]. L-lysine transport via ABC system (periplasm) (EC 3.6.3.21), encoded by ARGLB_RS15240 [WP_003804147_1] and WP_050934427.1.
- L-Lysine [cytosol] + H+ [periplasm] → H+ [cytosol] + L-Lysine [periplasm]. L-lysine transport out via proton antiport (cytoplasm to periplasm), encoded by ARGLB_RS04020 [WP_003799179_1] or ARGLB_RS18905 [WP_003805603_1].
- H+ [periplasm] + L-Lysine [periplasm] → H+ [cytosol] + L-Lysine [cytosol]. L-lysine transport in via proton symport (periplasm), encoded by ARGLB_RS15930 [WP_003804438_1].
- H+ [periplasm] + Melibiose [periplasm] → H+ [cytosol] + Melibiose [cytosol]. Melibiose transport in via symport (periplasm), no gene assigned.
- Melibiose [cytosol] + H+ [periplasm] → H+ [cytosol] + Melibiose [periplasm]. Melibiose transport in via antiport (periplasm), encoded by ARGLB_RS16375 [WP_003804593_1] or ARGLB_RS21095 [WP_003806158_1].
- L-Threonine [cytosol] + H+ [periplasm] → H+ [cytosol] + L-Threonine [periplasm]. L-threonine efflux transport via proton antiport (periplasm), encoded by ARGLB_RS12405 [WP_003802939_1].
- H+ [periplasm] + L-Threonine [periplasm] ⇌ H+ [cytosol] + L-Threonine [cytosol]. L-threonine reversible transport via proton symport (periplasm), no gene assigned.

Subsystem: Transport, Inner Membrane